Gut microbiome atlas model msp_1886: Purine metabolism
Organism: Atopobiaceae sp1 (metagenomic species pangenome msp_1886)
47 reactions.
The model file names no subsystems; reactions are grouped by the subsystem or pathway that their identifiers have in BiGG, VMH, KEGG or MetaCyc, so a group may be only a fragment of its pathway.

1. ATP phosphohydrolase (protein-secreting), EC 3.6.1.3, 3.6.1.5, 3.6.1.8, 3.6.1.15, 3.6.3.1, 3.6.3.2, 3.6.3.3, 3.6.3.4, 3.6.3.5, 3.6.3.6, 3.6.3.7, 3.6.3.8, 3.6.3.9, 3.6.3.10, 3.6.3.11, 3.6.3.12, 3.6.3.14, 3.6.3.15, 3.6.3.16, 3.6.3.17, 3.6.3.18, 3.6.3.19, 3.6.3.20, 3.6.3.21, 3.6.3.22, 3.6.3.23, 3.6.3.24, 3.6.3.25, 3.6.3.26, 3.6.3.27, 3.6.3.28, 3.6.3.29, 3.6.3.30, 3.6.3.31, 3.6.3.32, 3.6.3.33, 3.6.3.34, 3.6.3.35, 3.6.3.36, 3.6.3.37, 3.6.3.38, 3.6.3.39, 3.6.3.40, 3.6.3.41, 3.6.3.42, 3.6.3.43, 3.6.3.44, 3.6.3.46, 3.6.3.47, 3.6.3.48, 3.6.3.49, 3.6.3.50, 3.6.3.51, 3.6.3.52, 3.6.3.53, 3.6.4.1, 3.6.4.2, 3.6.4.3, 3.6.4.4, 3.6.4.5, 3.6.4.6, 3.6.4.7, 3.6.4.8, 3.6.4.9, 3.6.4.10, 3.6.4.11, 3.6.1.-
   H2O + ATP → ADP + Phosphate + H+  (cytosol)

2. ATP:AMP phosphotransferase, EC 2.7.4.3
   ATP + AMP ⇌ 2 ADP  (cytosol)

3. AMP phosphoribohydrolase, EC 3.2.2.4
   H2O + AMP ⇌ ribose-5-phosphate + Adenine  (cytosol)

4. AMP:pyrophosphate phosphoribosyltransferase, EC 2.4.2.7, 2.4.2.8
   PRPP + Adenine → PPi + AMP  (cytosol)

5. Adenine aminohydrolase, EC 3.5.4.2
   H2O + H+ + Adenine → NH3 + HYXN  (cytosol)

6. IMP:pyrophosphate phosphoribosyltransferase, EC 2.4.2.8
   PRPP + HYXN → PPi + IMP  (cytosol)

7. Inosine 5'-monophosphate phosphohydrolase, EC 3.1.3.5, 3.1.3.5
   H2O + IMP → Phosphate + H+ + Inosine  (cytosol)

8. inosine:orthophosphate ribosyltransferase, EC 2.4.2.1, 2.4.2.15
   Phosphate + H+ + Inosine ⇌ HYXN + Ribose 1-phosphate  (cytosol)

9. Xanthine:NAD+ oxidoreductase, EC 1.17.1.4, 1.1.1.204
   H2O + NAD + HYXN ⇌ NADH + H+ + XAN  (cytosol)

10. xanthine:NAD+ oxidoreductase, EC 1.17.1.4, 1.1.1.204
   H2O + NAD + XAN → NADH + H+ + Urate  (cytosol)

11. XMP:pyrophosphate phosphoribosyltransferase, EC 2.4.2.22, 2.4.2.8
   PRPP + XAN → PPi + XMP  (cytosol)

12. IMP:NAD+ oxidoreductase, EC 1.1.1.205
   H2O + NAD + IMP ⇌ NADH + H+ + XMP  (cytosol)

13. Xanthosine-5'-phosphate:ammonia ligase (AMP-forming), EC 6.3.4.1, 6.3.5.2
   ATP + NH3 + XMP ⇌ PPi + AMP + H+ + GMP  (cytosol)

14. ATP:(d)GMP phosphotransferase, EC 2.7.4.8
   ATP + GMP ⇌ ADP + GDP  (cytosol)

15. Guanosine 5'-monophosphate phosphohydrolase, EC 3.1.3.5, 3.1.3.5
   H2O + GMP → Phosphate + H+ + Guanosine  (cytosol)

16. guanosine:orthophosphate ribosyltransferase, EC 2.4.2.1, 2.4.2.15
   Phosphate + H+ + Guanosine ⇌ Guanine + Ribose 1-phosphate  (cytosol)

17. GMP:pyrophosphate phosphoribosyltransferase, EC 2.4.2.7, 2.4.2.8, 2.4.2.22
   PRPP + Guanine → PPi + GMP  (cytosol)

18. Deoxyguanosine:orthophosphate ribosyltransferase, EC 2.4.2.1, 2.4.2.4
   Phosphate + H+ + Deoxyguanosine ⇌ Guanine + deoxyribose-1-phosphate  (cytosol)

19. Deoxyadenosine:orthophosphate ribosyltransferase, EC 2.4.2.1, 2.4.2.4
   Phosphate + H+ + Deoxyadenosine ⇌ Adenine + deoxyribose-1-phosphate  (cytosol)

20. Adenosine:orthophosphate ribosyltransferase, EC 2.4.2.1
   Phosphate + H+ + Adenosine ⇌ Adenine + Ribose 1-phosphate  (cytosol)

21. Xanthosine:orthophosphate ribosyltransferase, EC 2.4.2.1
   Phosphate + H+ + Xanthosine ⇌ XAN + Ribose 1-phosphate  (cytosol)

22. Deoxyinosine:orthophosphate ribosyltransferase, EC 2.4.2.1, 2.4.2.4
   Phosphate + H+ + Deoxyinosine ⇌ HYXN + deoxyribose-1-phosphate  (cytosol)

23. Xanthosine-5'-phosphate:L-glutamine amido-ligase (AMP-forming), EC 6.3.5.2
   H2O + ATP + L-Glutamine + XMP → PPi + AMP + L-Glutamate + H+ + GMP  (cytosol)

24. Xanthosine 5'-phosphate phosphohydrolase, EC 3.1.3.5, 3.1.3.5
   H2O + XMP → Phosphate + H+ + Xanthosine  (cytosol)

25. IMP 1,2-hydrolase (decyclizing), EC 3.5.4.10
   H2O + IMP ⇌ FAICAR  (cytosol)

26. IMP:L-aspartate ligase (GDP-forming), EC 6.3.4.4
   GTP + L-Aspartate + IMP ⇌ Phosphate + GDP + 2 H+ + Adenylosuccinate  (cytosol)

27. N6-(1,2-Dicarboxyethyl)AMP AMP-lyase, EC 4.3.2.2
   Adenylosuccinate ⇌ AMP + Fumarate  (cytosol)

28. 1-(5'-Phosphoribosyl)-5-amino-4-(N-succinocarboxamide)-imidazole, EC 4.3.2.2
   SAICAR ⇌ Fumarate + AICAR  (cytosol)

29. 10-Formyltetrahydrofolate:5'-phosphoribosyl-5-amino-4-, EC 2.1.2.3
   10-Formyltetrahydrofolate + AICAR → Tetrahydrofolate + FAICAR  (cytosol)

30. Adenosine 5'-monophosphate phosphohydrolase, EC 3.1.3.5, 3.1.3.5
   H2O + AMP → Phosphate + H+ + Adenosine  (cytosol)

31. ATP:GTP 3'-pyrophosphotransferase, EC 2.7.6.5
   ATP + GTP → AMP + Guanosine 5'-triphosphate,3'-diphosphate  (cytosol)

32. GTP:pyruvate O2-phosphotransferase, EC 2.7.1.40
   GDP + Phosphoenolpyruvate → Pyruvate + GTP  (cytosol)

33. ADPribose ribophosphohydrolase, EC 3.6.1.13
   H2O + ADPribose → AMP + ribose-5-phosphate  (cytosol)

34. 5-Phosphoribosylamine:pyrophosphate phosphoribosyltransferase, EC 2.4.2.14
   H2O + L-Glutamine + PRPP → PPi + L-Glutamate + 5-Phosphoribosylamine  (cytosol)

35. 5-Phospho-D-ribosylamine:glycine ligase (ADP-forming), EC 6.3.4.13
   ATP + Glycine + 5-Phosphoribosylamine → ADP + Phosphate + H+ + GAR  (cytosol)

36. 10-Formyltetrahydrofolate:5'-phosphoribosylglycinamide, EC 2.1.2.2
   10-Formyltetrahydrofolate + GAR → H+ + Tetrahydrofolate + N-Formyl-GAR  (cytosol)

37. 5'-Phosphoribosylformylglycinamide:L-glutamine amido-ligase, EC 6.3.5.3
   H2O + ATP + L-Glutamine + N-Formyl-GAR → ADP + Phosphate + L-Glutamate + H+ + 5'-Phosphoribosylformylglycinamidine  (cytosol)

38. 2-(Formamido)-N1-(5-phosphoribosyl)acetamidine cyclo-ligase, EC 6.3.3.1
   ATP + 5'-Phosphoribosylformylglycinamidine ⇌ ADP + Phosphate + H+ + AIR  (cytosol)

39. 5-amino-1-(5-phospho-D-ribosyl)imidazole:carbon-dioxide ligase, EC 6.3.4.18
   ATP + H2CO3 + AIR → ADP + Phosphate + 2 H+ + 5-phosphoribosyl-5-carboxyaminoimidazole  (cytosol)

40. APS:ATP adenylyltransferase, EC 2.7.7.53
   ATP + APS → Sulfate + H+ + AppppA  (cytosol)

41. ADP:ATP adenylyltransferase, EC 2.7.7.53
   Phosphate + H+ + AppppA → ATP + ADP  (cytosol)

42. dATP:pyruvate O2-phosphotransferase, EC 2.7.1.40
   Phosphoenolpyruvate + dGDP → Pyruvate + dGTP  (cytosol)

43. 2'-Deoxyguanosine 5'-monophosphate phosphohydrolase, EC 3.1.3.5, 3.1.3.5
   H2O + dGMP → Phosphate + H+ + Deoxyguanosine  (cytosol)

44. dGTP triphosphohydrolase, EC 3.1.5.1
   H+ + Deoxyguanosine + Triphosphate → H2O + dGTP  (cytosol)

45. 1-(5'-Phosphoribosyl)-5-amino-4-imidazolecarboxamide:pyrophosphate, EC 2.4.2.7
   PRPP + 5-Amino-4-imidazolecarboxyamide → PPi + AICAR  (cytosol)

46. 1-(5-Phosphoribosyl)-5-amino-4-carboxyimidazole:L-aspartate ligase, EC 6.3.2.6
   ATP + L-Aspartate + 5'-Phosphoribosyl-4-carboxy-5-aminoimidazole → ADP + Phosphate + 2 H+ + SAICAR  (cytosol)

47. 5-carboxyamino-1-(5-phospho-D-ribosyl)imidazole carboxymutase, EC 5.4.99.18
   5'-Phosphoribosyl-4-carboxy-5-aminoimidazole → H+ + 5-phosphoribosyl-5-carboxyaminoimidazole  (cytosol)